# Phenylalanine metabolism - Nymphalis io (European peacock)
KEGG pathway niq00360
Organism: Nymphalis io (European peacock) (Eukaryotes > Animals > Insects > Lepidoptera)
Derived from the reference map by orthology, which does not show that the pathway is active here.
Only part of this genome's gene assignments is listed here.
Class: Metabolism > Amino acid metabolism

Reactions:
  Phenylpyruvate <=> L-Phenylalanine. L-Phenylalanine + 2-Oxoglutarate <=> Phenylpyruvate + L-Glutamate (R00694, EC 2.6.1.1, 2.6.1.5). Catalysed by tyrosine aminotransferase: Tat (126780710); aspartate aminotransferase, cytoplasmic: Got1 (126773388); aspartate aminotransferase, mitochondrial: Got2 (126780715).
  Phenylpyruvate => 2-Hydroxyphenylacetate. Phenylpyruvate + Oxygen <=> 2-Hydroxyphenylacetate + CO2 (R01372, EC 1.13.11.27). Catalysed by 4-hydroxyphenylpyruvate dioxygenase: 126773833, 126773835.
  Phenylacetaldehyde <=> Phenylacetic acid. Phenylacetaldehyde + NAD+ + H2O <=> Phenylacetic acid + NADH + H+ (R02536, EC 1.2.1.5). Catalysed by aldehyde dehydrogenase (NAD(P)+): Aldh-III (126774799).
  Phenylacetaldehyde <=> Phenylacetic acid. Phenylacetaldehyde + NADP+ + H2O <=> Phenylacetic acid + NADPH + H+ (R02537, EC 1.2.1.5). Catalysed by aldehyde dehydrogenase (NAD(P)+): Aldh-III.
  Phenylpyruvate <=> 2-Hydroxy-3-phenylpropenoate (R01378, EC 5.3.2.1). Catalysed by phenylpyruvate tautomerase: Mif (126775610), 126780760.
  L-Phenylalanine => Phenethylamine. L-Phenylalanine <=> Phenethylamine + CO2 (R00699, EC 4.1.1.28). Catalysed by aromatic-L-amino-acid/L-tryptophan decarboxylase: 126781070.
  L-Phenylalanine => L-Tyrosine. Tetrahydrobiopterin + L-Phenylalanine + Oxygen <=> Dihydrobiopterin + L-Tyrosine + H2O (R01795, EC 1.14.16.1). Catalysed by phenylalanine-4-hydroxylase: 126780615.
